Glycogen biosynthesis in Longibaculum muris

Class: Glycan biosynthesis. Proteins placed by automatic annotation (unreviewed entries).

Member: glucose-1-phosphate adenylyltransferase (EC 2.7.7.27). Genes: glgC (EDD60_10788, A0A4V2W5P2)
  alpha-D-glucose 1-phosphate + ATP + H(+) = ADP-alpha-D-glucose + diphosphate [RHEA:12120]
Member: starch synthase (EC 2.4.1.21). Genes: glgA (EDD60_10790, A0A4R3Z5G5)
  [(1->4)-alpha-D-glucosyl](n) + ADP-alpha-D-glucose = [(1->4)-alpha-D-glucosyl](n+1) + ADP + H(+) [RHEA:18189]
Other members. Genes: EDD60_1353 (A0A4V2W397)
